Pathway: Bacterial chemotaxis - Pradoshia sp. D12
KEGG pathway prd02030
Organism: Pradoshia sp. D12 (Prokaryotes > Bacteria > Bacilli > Pradoshia)
Projected from a reference pathway through KEGG orthologs, so not all of it need apply to this organism.
Class: Cellular Processes > Cell motility

Chemotaxis is the process by which cells sense chemical gradients in their environment and then move towards more favorable conditions. In chemotaxis, events at the receptors control autophosphorylation of the CheA histidine kinase, and the phosphohistidine is the substrate for the response regulator CheY, which catalyzes the transfer of the phosphoryl group to a conserved aspartate. The resulting CheY-P can interact with the switch mechanism in the motor. This interaction causes a change in behavior, such as in direction or speed of rotation of flagella.

## Interactions and regulation (reference wiring, genes placed by orthology)
F7984_02915 [cheA]/F7984_06925 [cheA]/F7984_12865 [cheA] activates F7984_06875 [cheY]/F7984_08870 [cheY], F7984_06920 [cheB] and F7984_05960 [cheV] by phosphorylation.
F7984_06920 [cheB] activates and inhibits F7984_11910 [mcp]/F7984_12790 [mcp] by demethylation.
F7984_11910 [mcp]/F7984_12790 [mcp] activates the complex of F7984_06930 [cheW] + F7984_02915 [cheA]/F7984_06925 [cheA]/F7984_12865 [cheA].
F7984_06875 [cheY]/F7984_08870 [cheY] acts indirectly on the complex of fliY + fliM + fliG.
F7984_06875 [cheY]/F7984_08870 [cheY] dissociates from F7984_06935 [cheC].
F7984_06935 [cheC] binds F7984_06940 [cheD].
F7984_06940 [cheD] activates F7984_11910 [mcp]/F7984_12790 [mcp].
The complex of fliY + fliM + fliG acts indirectly on the complex of motA + motB.
F7984_02920 [cheR]/F7984_11490 [cheR] activates and inhibits F7984_11910 [mcp]/F7984_12790 [mcp] by methylation.
fliY inhibits F7984_06875 [cheY]/F7984_08870 [cheY] by dephosphorylation.
D-Ribose activates rbsB/F7984_02070 [rbsB].

## Genes
F7984_11910: methyl-accepting chemotaxis protein [K03406]
F7984_12790: methyl-accepting chemotaxis protein [K03406]
rbsB (F7984_00990): ribose ABC transporter substrate-binding protein RbsB [K10439]
F7984_02070: sugar ABC transporter substrate-binding protein [K10439]
F7984_02915: response regulator [K03407; EC 2.7.13.3]
F7984_06925: chemotaxis protein CheA [K03407; EC 2.7.13.3]
F7984_12865: response regulator [K03407; EC 2.7.13.3]
F7984_06930: chemotaxis protein CheW [K03408]
F7984_06875: response regulator [K03413]
F7984_08870: response regulator [K03413]
F7984_06935: chemotaxis protein CheC [K03410]
F7984_06920: chemotaxis response regulator protein-glutamate methylesterase [K03412; EC 3.1.1.61, 3.5.1.44]
F7984_05960: chemotaxis protein CheV [K03415]
F7984_06940: chemotaxis protein CheD [K03411; EC 3.5.1.44]
F7984_02920: protein-glutamate O-methyltransferase CheR [K00575; EC 2.1.1.80]
F7984_11490: protein-glutamate O-methyltransferase CheR [K00575; EC 2.1.1.80]
fliG (F7984_06810): flagellar motor switch protein FliG [K02410]
fliM (F7984_06865): flagellar motor switch protein FliM [K02416]
fliY (F7984_06870): flagellar motor switch phosphatase FliY [K02417]
motA (F7984_02340): flagellar motor stator protein MotA [K02556]
motB (F7984_02345): flagellar motor protein MotB [K02557]
